MapMan bin: Chromatin organisation > histone chaperone activities > histone chaperone (NRP)
Species: Marchantia polymorpha
Database: MapMan bin assignment (PLAZA 5.0)
Identifier: 12.2.7
Parent bin: Chromatin organisation > histone chaperone activities

Genes assigned to this bin (1):
- Mapoly0024s0061
